Target: Hs6st3
Organism: Mus musculus (translated from human by orthology)
Evidence: text mining, prediction, high-throughput screens or automatic expansion of pathway diagrams; not curated as such by hand
Identifier: Q9QYK4
Protein name: Heparan-sulfate 6-O-sulfotransferase 3

Text-mined or predicted regulation:
1. Transcription factors without a cited paper, each regulates transcription of Hs6st3: Cebpa, Ctcf, E2f1, Egr1, Epas1, Foxa1, Gata2, Gata3, Hnf4a, Prdm14, Sox2, Stat1, Tfap2c [PAZAR, DoRothEA confidence D]